Phytohormone action > signalling peptides > CRP (cysteine-rich-peptide) category > STIG1-peptide activity
Oropetium thomaeum, MapMan bin assignment (PLAZA 5.0)

Identifier: 11.10.2.2
Parent bin: Phytohormone action > signalling peptides > CRP (cysteine-rich-peptide) category
Child terms with annotated genes: Phytohormone action > signalling peptides > CRP (cysteine-rich-peptide) category > STIG1-peptide activity > STIG1/GRI-precursor polypeptide (2)

Phytohormone action > signalling peptides > CRP (cysteine-rich-peptide) category > STIG1-peptide activity > STIG1/GRI-precursor polypeptide (2):
Ot_Chr5_gn36648, Ot_Chr6_g23761
